One subsystem of AGORA2 Enterococcus sp 7L76, a genome-scale metabolic model of Enterococcus sp 7L76, version 2.01: 104 reactions and 9 genes.

reaction | equation | compartment | EC | gene rule | PMID
2-methylpropionyl-ACPmalonyl-[acyl-carrier-protein] C-acyltransferase (decarboxylating) | 2-methylpropionyl-ACP,isobutyryl-ACP + proton + Malonyl-[acyl-carrier protein] → 4-methyl-3-oxo-pentanoyl-ACP + acyl carrier protein + Carbon dioxide | cytosol | 2.3.1.41 | (657310.3.peg.1135 and 657310.3.peg.1141) or (657310.3.peg.1141 and 657310.3.peg.1885) | -
4-methyl-3-oxo-pentanoyl-ACPNADP+ oxidoreductase | 4-methyl-3-oxo-pentanoyl-ACP + proton + Nicotinamide adenine dinucleotide phosphate - reduced ⇌ 4-methyl-3-hydroxy-pentanoyl-ACP + Nicotinamide adenine dinucleotide phosphate | cytosol | 1.1.1.100 | 657310.3.peg.1136 or 657310.3.peg.210 | -
4-methyl-3-hydroxy-pentanoyl-ACP hydro-lyase | 4-methyl-3-hydroxy-pentanoyl-ACP → 4-methyl-trans-pent-2-enoyl-ACP + Water | cytosol | 4.2.1.59 | (657310.3.peg.1132 and 657310.3.peg.1133) or 657310.3.peg.1884 | -
4-methyl-trans-pent-2-enoyl-ACPNAD+ oxidoreductase (A-specific) | 4-methyl-trans-pent-2-enoyl-ACP + proton + Nicotinamide adenine dinucleotide - reduced → 4-methyl-pentanoyl-ACP + Nicotinamide adenine dinucleotide | cytosol | 1.3.1.9 | 657310.3.peg.1886 | -
4-methyl-pentanoyl-ACPmalonyl-[acyl-carrier-protein] C-acyltransferase (decarboxylating) | 4-methyl-pentanoyl-ACP + proton + Malonyl-[acyl-carrier protein] → 6-methyl-3-oxo-heptanoyl-ACP + acyl carrier protein + Carbon dioxide | cytosol | 2.3.1.41 | (657310.3.peg.1135 and 657310.3.peg.1141) or (657310.3.peg.1141 and 657310.3.peg.1885) | -
6-methyl-3-oxo-heptanoyl-ACPNADP+ oxidoreductase | 6-methyl-3-oxo-heptanoyl-ACP + proton + Nicotinamide adenine dinucleotide phosphate - reduced ⇌ 6-methyl-3-hydroxy-heptanoyl-ACP + Nicotinamide adenine dinucleotide phosphate | cytosol | 1.1.1.100 | 657310.3.peg.1136 or 657310.3.peg.210 | -
6-methyl-3-hydroxy-heptanoyl-ACP hydro-lyase | 6-methyl-3-hydroxy-heptanoyl-ACP → 6-methyl-trans-hept-2-enoyl-ACP + Water | cytosol | 4.2.1.59 | (657310.3.peg.1132 and 657310.3.peg.1133) or 657310.3.peg.1884 | -
6-methyl-trans-hept-2-enoyl-ACPNAD+ oxidoreductase (A-specific) | 6-methyl-trans-hept-2-enoyl-ACP + proton + Nicotinamide adenine dinucleotide - reduced → 6-methyl-heptanoyl-ACP + Nicotinamide adenine dinucleotide | cytosol | 1.3.1.9 | 657310.3.peg.1886 | -
6-methyl-heptanoyl-ACPmalonyl-[acyl-carrier-protein] C-acyltransferase (decarboxylating) | 6-methyl-heptanoyl-ACP + proton + Malonyl-[acyl-carrier protein] → 8-methyl-3-oxo-nonanoyl-ACP + acyl carrier protein + Carbon dioxide | cytosol | 2.3.1.41 | (657310.3.peg.1135 and 657310.3.peg.1141) or (657310.3.peg.1141 and 657310.3.peg.1885) | -
8-methyl-3-oxo-nonanoyl-ACPNADP+ oxidoreductase | 8-methyl-3-oxo-nonanoyl-ACP + proton + Nicotinamide adenine dinucleotide phosphate - reduced ⇌ 8-methyl-3-hydroxy-nonanoyl-ACP + Nicotinamide adenine dinucleotide phosphate | cytosol | 1.1.1.100 | 657310.3.peg.1136 or 657310.3.peg.210 | -
8-methyl-3-hydroxy-nonanoyl-ACP hydro-lyase | 8-methyl-3-hydroxy-nonanoyl-ACP → 8-methyl-trans-non-2-enoyl-ACP + Water | cytosol | 4.2.1.59 | (657310.3.peg.1132 and 657310.3.peg.1133) or 657310.3.peg.1884 | -
8-methyl-trans-non-2-enoyl-ACPNAD+ oxidoreductase (A-specific) | 8-methyl-trans-non-2-enoyl-ACP + proton + Nicotinamide adenine dinucleotide - reduced → 8-methyl-nonanoyl-ACP + Nicotinamide adenine dinucleotide | cytosol | 1.3.1.9 | 657310.3.peg.1886 | -
8-methyl-nonanoyl-ACPmalonyl-[acyl-carrier-protein] C-acyltransferase (decarboxylating) | 8-methyl-nonanoyl-ACP + proton + Malonyl-[acyl-carrier protein] → 10-methyl-3-oxo-undecanoyl-ACP + acyl carrier protein + Carbon dioxide | cytosol | 2.3.1.41 | (657310.3.peg.1135 and 657310.3.peg.1141) or (657310.3.peg.1141 and 657310.3.peg.1885) | -
10-methyl-3-oxo-undecanoyl-ACPNADP+ oxidoreductase | 10-methyl-3-oxo-undecanoyl-ACP + proton + Nicotinamide adenine dinucleotide phosphate - reduced ⇌ 10-methyl-3-hydroxy-undecanoyl-ACP + Nicotinamide adenine dinucleotide phosphate | cytosol | 1.1.1.100 | 657310.3.peg.1136 or 657310.3.peg.210 | -
10-methyl-3-hydroxy-undecanoyl-ACP hydro-lyase | 10-methyl-3-hydroxy-undecanoyl-ACP → 10-methyl-trans-undec-2-enoyl-ACP + Water | cytosol | 4.2.1.59 | (657310.3.peg.1132 and 657310.3.peg.1133) or 657310.3.peg.1884 | -
10-methyl-trans-undec-2-enoyl-ACPNAD+ oxidoreductase (A-specific) | 10-methyl-trans-undec-2-enoyl-ACP + proton + Nicotinamide adenine dinucleotide - reduced → 10-methyl-undecanoyl-ACP + Nicotinamide adenine dinucleotide | cytosol | 1.3.1.9 | 657310.3.peg.1886 | -
10-methyl-undecanoyl-ACPmalonyl-[acyl-carrier-protein] C-acyltransferase (decarboxylating) | 10-methyl-undecanoyl-ACP + proton + Malonyl-[acyl-carrier protein] → 12-methyl-3-oxo-tridecanoyl-ACP + acyl carrier protein + Carbon dioxide | cytosol | 2.3.1.41 | (657310.3.peg.1135 and 657310.3.peg.1141) or (657310.3.peg.1141 and 657310.3.peg.1885) | -
12-methyl-3-oxo-tridecanoyl-ACPNADP+ oxidoreductase | 12-methyl-3-oxo-tridecanoyl-ACP + proton + Nicotinamide adenine dinucleotide phosphate - reduced ⇌ 12-methyl-3-hydroxy-tridecanoyl-ACP + Nicotinamide adenine dinucleotide phosphate | cytosol | 1.1.1.100 | 657310.3.peg.1136 or 657310.3.peg.210 | -
12-methyl-3-hydroxy-tridecanoyl-ACP hydro-lyase | 12-methyl-3-hydroxy-tridecanoyl-ACP → 12-methyl-trans-tridec-2-enoyl-ACP + Water | cytosol | 4.2.1.59 | (657310.3.peg.1132 and 657310.3.peg.1133) or 657310.3.peg.1884 | -
12-methyl-trans-tridec-2-enoyl-ACPNAD+ oxidoreductase (A-specific) | 12-methyl-trans-tridec-2-enoyl-ACP + proton + Nicotinamide adenine dinucleotide - reduced → 12-methyl-tridecanoyl-ACP + Nicotinamide adenine dinucleotide | cytosol | 1.3.1.9 | 657310.3.peg.1886 | -
12-methyl-tridecanoyl-ACPmalonyl-[acyl-carrier-protein] C-acyltransferase (decarboxylating) | 12-methyl-tridecanoyl-ACP + proton + Malonyl-[acyl-carrier protein] → 14-methyl-3-oxo-pentadecanoyl-ACP + acyl carrier protein + Carbon dioxide | cytosol | 2.3.1.41 | (657310.3.peg.1135 and 657310.3.peg.1141) or (657310.3.peg.1141 and 657310.3.peg.1885) | -
14-methyl-3-oxo-pentadecanoyl-ACPNADP+ oxidoreductase | 14-methyl-3-oxo-pentadecanoyl-ACP + proton + Nicotinamide adenine dinucleotide phosphate - reduced ⇌ 14-methyl-3-hydroxy-pentadecanoyl-ACP + Nicotinamide adenine dinucleotide phosphate | cytosol | 1.1.1.100 | 657310.3.peg.1136 or 657310.3.peg.210 | -
14-methyl-3-hydroxy-pentadecanoyl-ACP hydro-lyase | 14-methyl-3-hydroxy-pentadecanoyl-ACP → 14-methyl-trans-pentadec-2-enoyl-ACP + Water | cytosol | 4.2.1.59 | (657310.3.peg.1132 and 657310.3.peg.1133) or 657310.3.peg.1884 | -
14-methyl-trans-pentadec-2-enoyl-ACPNAD+ oxidoreductase (A-specific) | 14-methyl-trans-pentadec-2-enoyl-ACP + proton + Nicotinamide adenine dinucleotide - reduced → 14-methyl-pentadecanoyl-ACP + Nicotinamide adenine dinucleotide | cytosol | 1.3.1.9 | 657310.3.peg.1886 | -
3-methylbutanoyl-ACPmalonyl-[acyl-carrier-protein] C-acyltransferase (decarboxylating) | 3-methylbutanoyl-ACP,isovaleryl-ACP + proton + Malonyl-[acyl-carrier protein] → 5-methyl-3-oxo-hexanoyl-ACP + acyl carrier protein + Carbon dioxide | cytosol | 2.3.1.41 | (657310.3.peg.1135 and 657310.3.peg.1141) or (657310.3.peg.1141 and 657310.3.peg.1885) | -
5-methyl-3-oxo-hexanoyl-ACPNADP+ oxidoreductase | 5-methyl-3-oxo-hexanoyl-ACP + proton + Nicotinamide adenine dinucleotide phosphate - reduced ⇌ 5-methyl-3-hydroxy-hexanoyl-ACP + Nicotinamide adenine dinucleotide phosphate | cytosol | 1.1.1.100 | 657310.3.peg.1136 or 657310.3.peg.210 | -
5-methyl-3-hydroxy-hexanoyl-ACP hydro-lyase | 5-methyl-3-hydroxy-hexanoyl-ACP → 5-methyl-trans-hex-2-enoyl-ACP + Water | cytosol | 4.2.1.59 | (657310.3.peg.1132 and 657310.3.peg.1133) or 657310.3.peg.1884 | -
5-methyl-trans-hex-2-enoyl-ACPNAD+ oxidoreductase (A-specific) | 5-methyl-trans-hex-2-enoyl-ACP + proton + Nicotinamide adenine dinucleotide - reduced → 5-methyl-hexanoyl-ACP + Nicotinamide adenine dinucleotide | cytosol | 1.3.1.9 | 657310.3.peg.1886 | -
5-methyl-hexanoyl-ACPmalonyl-[acyl-carrier-protein] C-acyltransferase (decarboxylating) | 5-methyl-hexanoyl-ACP + proton + Malonyl-[acyl-carrier protein] → 7-methyl-3-oxo-octanoyl-ACP + acyl carrier protein + Carbon dioxide | cytosol | 2.3.1.41 | (657310.3.peg.1135 and 657310.3.peg.1141) or (657310.3.peg.1141 and 657310.3.peg.1885) | -
7-methyl-3-oxo-octanoyl-ACPNADP+ oxidoreductase | 7-methyl-3-oxo-octanoyl-ACP + proton + Nicotinamide adenine dinucleotide phosphate - reduced ⇌ 7-methyl-3-hydroxy-octanoyl-ACP + Nicotinamide adenine dinucleotide phosphate | cytosol | 1.1.1.100 | 657310.3.peg.1136 or 657310.3.peg.210 | -
7-methyl-3-hydroxy-octanoyl-ACP hydro-lyase | 7-methyl-3-hydroxy-octanoyl-ACP → 7-methyl-trans-oct-2-enoyl-ACP + Water | cytosol | 4.2.1.59 | (657310.3.peg.1132 and 657310.3.peg.1133) or 657310.3.peg.1884 | -
7-methyl-trans-oct-2-enoyl-ACPNAD+ oxidoreductase (A-specific) | 7-methyl-trans-oct-2-enoyl-ACP + proton + Nicotinamide adenine dinucleotide - reduced → 7-methyl-octanoyl-ACP + Nicotinamide adenine dinucleotide | cytosol | 1.3.1.9 | 657310.3.peg.1886 | -
7-methyl-octanoyl-ACPmalonyl-[acyl-carrier-protein] C-acyltransferase (decarboxylating) | 7-methyl-octanoyl-ACP + proton + Malonyl-[acyl-carrier protein] → 9-methyl-3-oxo-decanoyl-ACP + acyl carrier protein + Carbon dioxide | cytosol | 2.3.1.41 | (657310.3.peg.1135 and 657310.3.peg.1141) or (657310.3.peg.1141 and 657310.3.peg.1885) | -
9-methyl-3-oxo-decanoyl-ACPNADP+ oxidoreductase | 9-methyl-3-oxo-decanoyl-ACP + proton + Nicotinamide adenine dinucleotide phosphate - reduced ⇌ 9-methyl-3-hydroxy-decanoyl-ACP + Nicotinamide adenine dinucleotide phosphate | cytosol | 1.1.1.100 | 657310.3.peg.1136 or 657310.3.peg.210 | -
9-methyl-3-hydroxy-decanoyl-ACP hydro-lyase | 9-methyl-3-hydroxy-decanoyl-ACP → 9-methyl-trans-dec-2-enoyl-ACP + Water | cytosol | 4.2.1.59 | (657310.3.peg.1132 and 657310.3.peg.1133) or 657310.3.peg.1884 | -
9-methyl-trans-dec-2-enoyl-ACPNAD+ oxidoreductase (A-specific) | 9-methyl-trans-dec-2-enoyl-ACP + proton + Nicotinamide adenine dinucleotide - reduced → 9-methyl-decanoyl-ACP + Nicotinamide adenine dinucleotide | cytosol | 1.3.1.9 | 657310.3.peg.1886 | -
9-methyl-decanoyl-ACPmalonyl-[acyl-carrier-protein] C-acyltransferase (decarboxylating) | 9-methyl-decanoyl-ACP + proton + Malonyl-[acyl-carrier protein] → 11-methyl-3-oxo-dodecanoyl-ACP + acyl carrier protein + Carbon dioxide | cytosol | 2.3.1.41 | (657310.3.peg.1135 and 657310.3.peg.1141) or (657310.3.peg.1141 and 657310.3.peg.1885) | -
11-methyl-3-oxo-dodecanoyl-ACPNADP+ oxidoreductase | 11-methyl-3-oxo-dodecanoyl-ACP + proton + Nicotinamide adenine dinucleotide phosphate - reduced ⇌ 11-methyl-3-hydroxy-dodecanoyl-ACP + Nicotinamide adenine dinucleotide phosphate | cytosol | 1.1.1.100 | 657310.3.peg.1136 or 657310.3.peg.210 | -
11-methyl-3-hydroxy-dodecanoyl-ACP hydro-lyase | 11-methyl-3-hydroxy-dodecanoyl-ACP → 11-methyl-trans-dodec-2-enoyl-ACP + Water | cytosol | 4.2.1.59 | (657310.3.peg.1132 and 657310.3.peg.1133) or 657310.3.peg.1884 | -
11-methyl-trans-dodec-2-enoyl-ACPNAD+ oxidoreductase (A-specific) | 11-methyl-trans-dodec-2-enoyl-ACP + proton + Nicotinamide adenine dinucleotide - reduced → 11-methyl-dodecanoyl-ACP + Nicotinamide adenine dinucleotide | cytosol | 1.3.1.9 | 657310.3.peg.1886 | -
11-methyl-dodecanoyl-ACPmalonyl-[acyl-carrier-protein] C-acyltransferase (decarboxylating) | 11-methyl-dodecanoyl-ACP + proton + Malonyl-[acyl-carrier protein] → 13-methyl-3-oxo-tetra-decanoyl-ACP + acyl carrier protein + Carbon dioxide | cytosol | 2.3.1.41 | (657310.3.peg.1135 and 657310.3.peg.1141) or (657310.3.peg.1141 and 657310.3.peg.1885) | -
13-methyl-3-oxo-tetra-decanoyl-ACPNADP+ oxidoreductase | 13-methyl-3-oxo-tetra-decanoyl-ACP + proton + Nicotinamide adenine dinucleotide phosphate - reduced ⇌ 13-methyl-3-hydroxy-tetra-decanoyl-ACP + Nicotinamide adenine dinucleotide phosphate | cytosol | 1.1.1.100 | 657310.3.peg.1136 or 657310.3.peg.210 | -
13-methyl-3-hydroxy-tetra-decanoyl-ACP hydro-lyase | 13-methyl-3-hydroxy-tetra-decanoyl-ACP → 13-methyl-trans-tetra-dec-2-enoyl-ACP + Water | cytosol | 4.2.1.59 | (657310.3.peg.1132 and 657310.3.peg.1133) or 657310.3.peg.1884 | -
13-methyl-trans-tetra-dec-2-enoyl-ACPNAD+ oxidoreductase (A-specific) | 13-methyl-trans-tetra-dec-2-enoyl-ACP + proton + Nicotinamide adenine dinucleotide - reduced → 13-methyl-tetra-decanoyl-ACP + Nicotinamide adenine dinucleotide | cytosol | 1.3.1.9 | 657310.3.peg.1886 | -
13-methyl-tetra-decanoyl-ACPmalonyl-[acyl-carrier-protein] C-acyltransferase (decarboxylating) | 13-methyl-tetra-decanoyl-ACP + proton + Malonyl-[acyl-carrier protein] → 15-methyl-3-oxo-hexa-decanoyl-ACP + acyl carrier protein + Carbon dioxide | cytosol | 2.3.1.41 | (657310.3.peg.1135 and 657310.3.peg.1141) or (657310.3.peg.1141 and 657310.3.peg.1885) | -
15-methyl-3-oxo-hexa-decanoyl-ACPNADP+ oxidoreductase | 15-methyl-3-oxo-hexa-decanoyl-ACP + proton + Nicotinamide adenine dinucleotide phosphate - reduced ⇌ 15-methyl-3-hydroxy-hexa-decanoyl-ACP + Nicotinamide adenine dinucleotide phosphate | cytosol | 1.1.1.100 | 657310.3.peg.1136 or 657310.3.peg.210 | -
15-methyl-3-hydroxy-hexa-decanoyl-ACP hydro-lyase | 15-methyl-3-hydroxy-hexa-decanoyl-ACP → 15-methyl-trans-hexa-dec-2-enoyl-ACP + Water | cytosol | 4.2.1.59 | (657310.3.peg.1132 and 657310.3.peg.1133) or 657310.3.peg.1884 | -
15-methyl-trans-hexa-dec-2-enoyl-ACPNAD+ oxidoreductase (A-specific) | 15-methyl-trans-hexa-dec-2-enoyl-ACP + proton + Nicotinamide adenine dinucleotide - reduced → 15-methyl-hexa-decanoyl-ACP + Nicotinamide adenine dinucleotide | cytosol | 1.3.1.9 | 657310.3.peg.1886 | -
4-methyl-3-oxo-hexanoyl-ACPmalonyl-[acyl-carrier-protein] C-acyltransferase (decarboxylating) | 2-methylbutanoyl-ACP,2-methylbutyryl-ACP + proton + Malonyl-[acyl-carrier protein] → 4-methyl-3-oxo-hexanoyl-ACP + acyl carrier protein + Carbon dioxide | cytosol | 2.3.1.41 | (657310.3.peg.1135 and 657310.3.peg.1141) or (657310.3.peg.1141 and 657310.3.peg.1885) | -
4-methyl-3-oxo-hexanoyl-ACPNADP+ oxidoreductase | 4-methyl-3-oxo-hexanoyl-ACP + proton + Nicotinamide adenine dinucleotide phosphate - reduced ⇌ 4-methyl-3-hydroxy-hexanoyl-ACP + Nicotinamide adenine dinucleotide phosphate | cytosol | 1.1.1.100 | 657310.3.peg.1136 or 657310.3.peg.210 | -
4-methyl-3-hydroxy-hexanoyl-ACP hydro-lyase | 4-methyl-3-hydroxy-hexanoyl-ACP → 4-methyl-trans-hex-2-enoyl-ACP + Water | cytosol | 4.2.1.59 | (657310.3.peg.1132 and 657310.3.peg.1133) or 657310.3.peg.1884 | -
4-methyl-trans-hex-2-enoyl-ACPNAD+ oxidoreductase (A-specific) | 4-methyl-trans-hex-2-enoyl-ACP + proton + Nicotinamide adenine dinucleotide - reduced → 4-methyl-hexanoyl-ACP + Nicotinamide adenine dinucleotide | cytosol | 1.3.1.9 | 657310.3.peg.1886 | -
4-methyl-hexanoyl-ACPmalonyl-[acyl-carrier-protein] C-acyltransferase (decarboxylating) | 4-methyl-hexanoyl-ACP + proton + Malonyl-[acyl-carrier protein] → 6-methyl-3-oxo-octanoyl-ACP + acyl carrier protein + Carbon dioxide | cytosol | 2.3.1.41 | (657310.3.peg.1135 and 657310.3.peg.1141) or (657310.3.peg.1141 and 657310.3.peg.1885) | -
6-methyl-3-oxo-octanoyl-ACPNADP+ oxidoreductase | 6-methyl-3-oxo-octanoyl-ACP + proton + Nicotinamide adenine dinucleotide phosphate - reduced ⇌ 6-methyl-3-hydroxy-octanoyl-ACP + Nicotinamide adenine dinucleotide phosphate | cytosol | 1.1.1.100 | 657310.3.peg.1136 or 657310.3.peg.210 | -
6-methyl-3-hydroxy-octanoyl-ACP hydro-lyase | 6-methyl-3-hydroxy-octanoyl-ACP → 6-methyl-trans-oct-2-enoyl-ACP + Water | cytosol | 4.2.1.59 | (657310.3.peg.1132 and 657310.3.peg.1133) or 657310.3.peg.1884 | -
6-methyl-trans-oct-2-enoyl-ACPNAD+ oxidoreductase (A-specific) | 6-methyl-trans-oct-2-enoyl-ACP + proton + Nicotinamide adenine dinucleotide - reduced → 6-methyl-octanoyl-ACP + Nicotinamide adenine dinucleotide | cytosol | 1.3.1.9 | 657310.3.peg.1886 | -
6-methyl-octanoyl-ACPmalonyl-[acyl-carrier-protein] C-acyltransferase (decarboxylating) | 6-methyl-octanoyl-ACP + proton + Malonyl-[acyl-carrier protein] → 8-methyl-3-oxo-decanoyl-ACP + acyl carrier protein + Carbon dioxide | cytosol | 2.3.1.41 | (657310.3.peg.1135 and 657310.3.peg.1141) or (657310.3.peg.1141 and 657310.3.peg.1885) | -
8-methyl-3-oxo-decanoyl-ACPNADP+ oxidoreductase | 8-methyl-3-oxo-decanoyl-ACP + proton + Nicotinamide adenine dinucleotide phosphate - reduced ⇌ 8-methyl-3-hydroxy-decanoyl-ACP + Nicotinamide adenine dinucleotide phosphate | cytosol | 1.1.1.100 | 657310.3.peg.1136 or 657310.3.peg.210 | -
8-methyl-3-hydroxy-decanoyl-ACP hydro-lyase | 8-methyl-3-hydroxy-decanoyl-ACP → 8-methyl-trans-dec-2-enoyl-ACP + Water | cytosol | 4.2.1.59 | (657310.3.peg.1132 and 657310.3.peg.1133) or 657310.3.peg.1884 | -
8-methyl-trans-dec-2-enoyl-ACPNAD+ oxidoreductase (A-specific) | 8-methyl-trans-dec-2-enoyl-ACP + proton + Nicotinamide adenine dinucleotide - reduced → 8-methyl-decanoyl-ACP + Nicotinamide adenine dinucleotide | cytosol | 1.3.1.9 | 657310.3.peg.1886 | -
8-methyl-decanoyl-ACPmalonyl-[acyl-carrier-protein] C-acyltransferase (decarboxylating) | 8-methyl-decanoyl-ACP + proton + Malonyl-[acyl-carrier protein] → 10-methyl-3-oxo-dodecanoyl-ACP + acyl carrier protein + Carbon dioxide | cytosol | 2.3.1.41 | (657310.3.peg.1135 and 657310.3.peg.1141) or (657310.3.peg.1141 and 657310.3.peg.1885) | -
10-methyl-3-oxo-dodecanoyl-ACPNADP+ oxidoreductase | 10-methyl-3-oxo-dodecanoyl-ACP + proton + Nicotinamide adenine dinucleotide phosphate - reduced ⇌ 10-methyl-3-hydroxy-dodecanoyl-ACP + Nicotinamide adenine dinucleotide phosphate | cytosol | 1.1.1.100 | 657310.3.peg.1136 or 657310.3.peg.210 | -
10-methyl-3-hydroxy-dodecanoyl-ACP hydro-lyase | 10-methyl-3-hydroxy-dodecanoyl-ACP → 10-methyl-trans-dodec-2-enoyl-ACP + Water | cytosol | 4.2.1.59 | (657310.3.peg.1132 and 657310.3.peg.1133) or 657310.3.peg.1884 | -
10-methyl-trans-dodec-2-enoyl-ACPNAD+ oxidoreductase (A-specific) | 10-methyl-trans-dodec-2-enoyl-ACP + proton + Nicotinamide adenine dinucleotide - reduced → 10-methyl-dodecanoyl-ACP + Nicotinamide adenine dinucleotide | cytosol | 1.3.1.9 | 657310.3.peg.1886 | -
10-methyl-dodecanoyl-ACPmalonyl-[acyl-carrier-protein] C-acyltransferase (decarboxylating) | 10-methyl-dodecanoyl-ACP + proton + Malonyl-[acyl-carrier protein] → 12-methyl-3-oxo-tetra-decanoyl-ACP + acyl carrier protein + Carbon dioxide | cytosol | 2.3.1.41 | (657310.3.peg.1135 and 657310.3.peg.1141) or (657310.3.peg.1141 and 657310.3.peg.1885) | -
12-methyl-3-oxo-tetra-decanoyl-ACPNADP+ oxidoreductase | 12-methyl-3-oxo-tetra-decanoyl-ACP + proton + Nicotinamide adenine dinucleotide phosphate - reduced ⇌ 12-methyl-3-hydroxy-tetra-decanoyl-ACP + Nicotinamide adenine dinucleotide phosphate | cytosol | 1.1.1.100 | 657310.3.peg.1136 or 657310.3.peg.210 | -
12-methyl-3-hydroxy-tetra-decanoyl-ACP hydro-lyase | 12-methyl-3-hydroxy-tetra-decanoyl-ACP → 12-methyl-trans-tetra-dec-2-enoyl-ACP + Water | cytosol | 4.2.1.59 | (657310.3.peg.1132 and 657310.3.peg.1133) or 657310.3.peg.1884 | -
12-methyl-trans-tetra-dec-2-enoyl-ACPNAD+ oxidoreductase (A-specific) | 12-methyl-trans-tetra-dec-2-enoyl-ACP + proton + Nicotinamide adenine dinucleotide - reduced → 12-methyl-tetra-decanoyl-ACP + Nicotinamide adenine dinucleotide | cytosol | 1.3.1.9 | 657310.3.peg.1886 | -
12-methyl-tetra-decanoyl-ACPmalonyl-[acyl-carrier-protein] C-acyltransferase (decarboxylating) | 12-methyl-tetra-decanoyl-ACP + proton + Malonyl-[acyl-carrier protein] → 14-methyl-3-oxo-hexa-decanoyl-ACP + acyl carrier protein + Carbon dioxide | cytosol | 2.3.1.41 | (657310.3.peg.1135 and 657310.3.peg.1141) or (657310.3.peg.1141 and 657310.3.peg.1885) | -
14-methyl-3-oxo-hexa-decanoyl-ACPNADP+ oxidoreductase | 14-methyl-3-oxo-hexa-decanoyl-ACP + proton + Nicotinamide adenine dinucleotide phosphate - reduced ⇌ 14-methyl-3-hydroxy-hexa-decanoyl-ACP + Nicotinamide adenine dinucleotide phosphate | cytosol | 1.1.1.100 | 657310.3.peg.1136 or 657310.3.peg.210 | -
14-methyl-3-hydroxy-hexa-decanoyl-ACP hydro-lyase | 14-methyl-3-hydroxy-hexa-decanoyl-ACP → 14-methyl-trans-hexa-dec-2-enoyl-ACP + Water | cytosol | 4.2.1.59 | (657310.3.peg.1132 and 657310.3.peg.1133) or 657310.3.peg.1884 | -
14-methyl-trans-hexa-dec-2-enoyl-ACPNAD+ oxidoreductase (A-specific) | 14-methyl-trans-hexa-dec-2-enoyl-ACP + proton + Nicotinamide adenine dinucleotide - reduced → 14-methyl-hexa-decanoyl-ACP + Nicotinamide adenine dinucleotide | cytosol | 1.3.1.9 | 657310.3.peg.1886 | -
beta-ketoacyl-ACP synthase | Acetyl-ACP + proton + Malonyl-[acyl-carrier protein] → acyl carrier protein + Acetoacetyl-ACP + Carbon dioxide | cytosol | 2.3.1.41 | (657310.3.peg.1135 and 657310.3.peg.1141) or (657310.3.peg.1141 and 657310.3.peg.1885) | -
3-oxoacyl-[acyl-carrier-protein] reductase (n-C4:0) | Acetoacetyl-ACP + proton + Nicotinamide adenine dinucleotide phosphate - reduced ⇌ (3R)-3-Hydroxyacyl-[acyl-carrier protein] + Nicotinamide adenine dinucleotide phosphate | cytosol | 1.1.1.100 | 657310.3.peg.1136 or 657310.3.peg.210 | -
3-hydroxyacyl-[acyl-carrier-protein] dehydratase (n-C4:0) | (3R)-3-Hydroxyacyl-[acyl-carrier protein] → But-2-enoyl-[acyl-carrier protein] + Water | cytosol | 4.2.1.59 | (657310.3.peg.1132 and 657310.3.peg.1133) or 657310.3.peg.1884 | -
enoyl-[acyl-carrier-protein] reductase (NADH) (n-C4:0) | But-2-enoyl-[acyl-carrier protein] + proton + Nicotinamide adenine dinucleotide - reduced → Butyryl-ACP (n-C4:0ACP) + Nicotinamide adenine dinucleotide | cytosol | 1.3.1.9 | 657310.3.peg.1886 | -
3-oxoacyl-[acyl-carrier-protein] synthase (n-C6:0) | Butyryl-ACP (n-C4:0ACP) + proton + Malonyl-[acyl-carrier protein] → 3-Oxohexanoyl-[acyl-carrier protein] + acyl carrier protein + Carbon dioxide | cytosol | 2.3.1.41 | (657310.3.peg.1135 and 657310.3.peg.1141) or (657310.3.peg.1141 and 657310.3.peg.1885) | -
3-oxoacyl-[acyl-carrier-protein] reductase (n-C6:0) | 3-Oxohexanoyl-[acyl-carrier protein] + proton + Nicotinamide adenine dinucleotide phosphate - reduced ⇌ (R)-3-Hydroxyhexanoyl-[acyl-carrier protein] + Nicotinamide adenine dinucleotide phosphate | cytosol | 1.1.1.100 | 657310.3.peg.1136 or 657310.3.peg.210 | -
3-hydroxyacyl-[acyl-carrier-protein] dehydratase (n-C6:0) | (R)-3-Hydroxyhexanoyl-[acyl-carrier protein] → Water + trans-Hex-2-enoyl-[acyl-carrier protein] | cytosol | 4.2.1.59 | (657310.3.peg.1132 and 657310.3.peg.1133) or 657310.3.peg.1884 | -
enoyl-[acyl-carrier-protein] reductase (NADH) (n-C6:0) | proton + Nicotinamide adenine dinucleotide - reduced + trans-Hex-2-enoyl-[acyl-carrier protein] → Hexanoyl-ACP (n-C6:0ACP) + Nicotinamide adenine dinucleotide | cytosol | 1.3.1.9 | 657310.3.peg.1886 | -
3-oxoacyl-[acyl-carrier-protein] synthase (n-C8:0) | proton + Hexanoyl-ACP (n-C6:0ACP) + Malonyl-[acyl-carrier protein] → 3-Oxooctanoyl-[acyl-carrier protein] + acyl carrier protein + Carbon dioxide | cytosol | 2.3.1.41 | (657310.3.peg.1135 and 657310.3.peg.1141) or (657310.3.peg.1141 and 657310.3.peg.1885) | -
3-oxoacyl-[acyl-carrier-protein] reductase (n-C8:0) | 3-Oxooctanoyl-[acyl-carrier protein] + proton + Nicotinamide adenine dinucleotide phosphate - reduced ⇌ (R)-3-Hydroxyoctanoyl-[acyl-carrier protein] + Nicotinamide adenine dinucleotide phosphate | cytosol | 1.1.1.100 | 657310.3.peg.1136 or 657310.3.peg.210 | -
3-hydroxyacyl-[acyl-carrier-protein] dehydratase (n-C8:0) | (R)-3-Hydroxyoctanoyl-[acyl-carrier protein] → Water + trans-Oct-2-enoyl-[acyl-carrier protein] | cytosol | 4.2.1.59 | (657310.3.peg.1132 and 657310.3.peg.1133) or 657310.3.peg.1884 | -
enoyl-[acyl-carrier-protein] reductase (NADH) (n-C8:0) | proton + Nicotinamide adenine dinucleotide - reduced + trans-Oct-2-enoyl-[acyl-carrier protein] → Nicotinamide adenine dinucleotide + Octanoyl-ACP (n-C8:0ACP) | cytosol | 1.3.1.9 | 657310.3.peg.1886 | -
3-oxoacyl-[acyl-carrier-protein] synthase (n-C10:0) | proton + Malonyl-[acyl-carrier protein] + Octanoyl-ACP (n-C8:0ACP) → 3-Oxodecanoyl-[acyl-carrier protein] + acyl carrier protein + Carbon dioxide | cytosol | 2.3.1.41 | (657310.3.peg.1135 and 657310.3.peg.1141) or (657310.3.peg.1141 and 657310.3.peg.1885) | -
3-oxoacyl-[acyl-carrier-protein] reductase (n-C10:0) | 3-Oxodecanoyl-[acyl-carrier protein] + proton + Nicotinamide adenine dinucleotide phosphate - reduced ⇌ (R)-3-Hydroxydecanoyl-[acyl-carrier protein] + Nicotinamide adenine dinucleotide phosphate | cytosol | 1.1.1.100 | 657310.3.peg.1136 or 657310.3.peg.210 | -
3-hydroxyacyl-[acyl-carrier-protein] dehydratase (n-C10:0) | (R)-3-Hydroxydecanoyl-[acyl-carrier protein] → Water + trans-Dec-2-enoyl-[acyl-carrier protein] | cytosol | 4.2.1.59 | (657310.3.peg.1132 and 657310.3.peg.1133) or 657310.3.peg.1884 | -
enoyl-[acyl-carrier-protein] reductase (NADH) (n-C10:0) | proton + Nicotinamide adenine dinucleotide - reduced + trans-Dec-2-enoyl-[acyl-carrier protein] → Decanoyl-ACP (n-C10:0ACP) + Nicotinamide adenine dinucleotide | cytosol | 1.3.1.9 | 657310.3.peg.1886 | -
3-oxoacyl-[acyl-carrier-protein] synthase (n-C12:0) | Decanoyl-ACP (n-C10:0ACP) + proton + Malonyl-[acyl-carrier protein] → 3-Oxododecanoyl-[acyl-carrier protein] + acyl carrier protein + Carbon dioxide | cytosol | 2.3.1.41 | (657310.3.peg.1135 and 657310.3.peg.1141) or (657310.3.peg.1141 and 657310.3.peg.1885) | -
3-oxoacyl-[acyl-carrier-protein] reductase (n-C12:0) | 3-Oxododecanoyl-[acyl-carrier protein] + proton + Nicotinamide adenine dinucleotide phosphate - reduced ⇌ (R)-3-Hydroxydodecanoyl-[acyl-carrier protein] + Nicotinamide adenine dinucleotide phosphate | cytosol | 1.1.1.100 | 657310.3.peg.1136 or 657310.3.peg.210 | -
3-hydroxyacyl-[acyl-carrier-protein] dehydratase (n-C12:0) | (R)-3-Hydroxydodecanoyl-[acyl-carrier protein] → Water + trans-Dodec-2-enoyl-[acyl-carrier protein] | cytosol | 4.2.1.59 | (657310.3.peg.1132 and 657310.3.peg.1133) or 657310.3.peg.1884 | -
enoyl-[acyl-carrier-protein] reductase (NADH) (n-C12:0) | proton + Nicotinamide adenine dinucleotide - reduced + trans-Dodec-2-enoyl-[acyl-carrier protein] → Dodecanoyl-ACP (n-C12:0ACP) + Nicotinamide adenine dinucleotide | cytosol | 1.3.1.9 | 657310.3.peg.1886 | -
3-oxoacyl-[acyl-carrier-protein] synthase (n-C14:0) | Dodecanoyl-ACP (n-C12:0ACP) + proton + Malonyl-[acyl-carrier protein] → 3-Oxotetradecanoyl-[acyl-carrier protein] + acyl carrier protein + Carbon dioxide | cytosol | 2.3.1.41 | (657310.3.peg.1135 and 657310.3.peg.1141) or (657310.3.peg.1141 and 657310.3.peg.1885) | -
3-oxoacyl-[acyl-carrier-protein] reductase (n-C14:0) | 3-Oxotetradecanoyl-[acyl-carrier protein] + proton + Nicotinamide adenine dinucleotide phosphate - reduced ⇌ (R)-3-Hydroxytetradecanoyl-[acyl-carrier protein] + Nicotinamide adenine dinucleotide phosphate | cytosol | 1.1.1.100 | 657310.3.peg.1136 or 657310.3.peg.210 | -
3-hydroxyacyl-[acyl-carrier-protein] dehydratase (n-C14:0) | (R)-3-Hydroxytetradecanoyl-[acyl-carrier protein] → Water + trans-Tetradec-2-enoyl-[acyl-carrier protein] | cytosol | 4.2.1.59 | (657310.3.peg.1132 and 657310.3.peg.1133) or 657310.3.peg.1884 | -
enoyl-[acyl-carrier-protein] reductase (NADH) (n-C14:0) | proton + Nicotinamide adenine dinucleotide - reduced + trans-Tetradec-2-enoyl-[acyl-carrier protein] → Myristoyl-ACP (n-C14:0ACP) + Nicotinamide adenine dinucleotide | cytosol | 1.3.1.9 | 657310.3.peg.1886 | -
3-oxoacyl-[acyl-carrier-protein] synthase (n-C16:0) | proton + Malonyl-[acyl-carrier protein] + Myristoyl-ACP (n-C14:0ACP) → 3-Oxohexadecanoyl-[acyl-carrier protein] + acyl carrier protein + Carbon dioxide | cytosol | 2.3.1.41 | (657310.3.peg.1135 and 657310.3.peg.1141) or (657310.3.peg.1141 and 657310.3.peg.1885) | -
3-oxoacyl-[acyl-carrier-protein] reductase (n-C16:0) | 3-Oxohexadecanoyl-[acyl-carrier protein] + proton + Nicotinamide adenine dinucleotide phosphate - reduced ⇌ R-3-hydroxypalmitoyl-[acyl-carrier protein] + Nicotinamide adenine dinucleotide phosphate | cytosol | 1.1.1.100 | 657310.3.peg.1136 or 657310.3.peg.210 | -
3-hydroxyacyl-[acyl-carrier-protein] dehydratase (n-C16:0) | R-3-hydroxypalmitoyl-[acyl-carrier protein] → Water + trans-Hexadec-2-enoyl-[acyl-carrier protein] | cytosol | 4.2.1.59 | (657310.3.peg.1132 and 657310.3.peg.1133) or 657310.3.peg.1884 | -
enoyl-[acyl-carrier-protein] reductase (NADH) (n-C16:0) | proton + Nicotinamide adenine dinucleotide - reduced + trans-Hexadec-2-enoyl-[acyl-carrier protein] → Nicotinamide adenine dinucleotide + Palmitoyl-ACP (n-C16:0ACP) | cytosol | 1.3.1.9 | 657310.3.peg.1886 | -
3-oxoacyl-[acyl-carrier-protein] synthase (n-C18:0) | proton + Malonyl-[acyl-carrier protein] + Palmitoyl-ACP (n-C16:0ACP) → 3-Oxooctadecanoyl-[acyl-carrier protein] + acyl carrier protein + Carbon dioxide | cytosol | 2.3.1.41 | (657310.3.peg.1135 and 657310.3.peg.1141) or (657310.3.peg.1141 and 657310.3.peg.1885) | -
3-oxoacyl-[acyl-carrier-protein] reductase (n-C18:0) | 3-Oxooctadecanoyl-[acyl-carrier protein] + proton + Nicotinamide adenine dinucleotide phosphate - reduced ⇌ (R)-3-Hydroxyoctadecanoyl-[acyl-carrier protein] + Nicotinamide adenine dinucleotide phosphate | cytosol | 1.1.1.100 | 657310.3.peg.1136 or 657310.3.peg.210 | -
3-hydroxyacyl-[acyl-carrier-protein] dehydratase (n-C18:0) | (R)-3-Hydroxyoctadecanoyl-[acyl-carrier protein] → Water + trans-octadec-2-enoyl-[acyl-carrier protein] | cytosol | 4.2.1.59 | (657310.3.peg.1132 and 657310.3.peg.1133) or 657310.3.peg.1884 | -
enoyl-[acyl-carrier-protein] reductase (NADH) (n-C18:0) | proton + Nicotinamide adenine dinucleotide - reduced + trans-octadec-2-enoyl-[acyl-carrier protein] → Nicotinamide adenine dinucleotide + Octadecanoyl-ACP (n-C18:0ACP) | cytosol | 1.3.1.9 | 657310.3.peg.1886 | -

Genes: 657310.3.peg.1132, 657310.3.peg.1133, 657310.3.peg.1884, 657310.3.peg.1136, 657310.3.peg.210, 657310.3.peg.1135, 657310.3.peg.1141, 657310.3.peg.1885, 657310.3.peg.1886

Subsystem: Fatty acid synthesis